Cyanoamino acid metabolism in Candida orthopsilosis (strain 90-125)
Subsystem of Path2Models BMID000000142508, a genome-scale metabolic model of Candida orthopsilosis (strain 90-125). It holds 11 reactions and 9 genes.
The model assigns no subsystems; reactions are grouped by the KEGG pathway of their KEGG reaction, so a group may be only a fragment of its pathway. Arrows are two-way because the pipeline did not curate directions.

reaction | equation | compartment | EC | gene rule | PMID
MNXR2619_i: 5,10-Methylenetetrahydrofolate:glycine hydroxymethyltransferase | (6R)-5,10-methylenetetrahydrofolate + H2O + glycine <=> L-serine + (6S)-5,6,7,8-tetrahydrofolate | intracellular | 2.1.2.1 | SHM1 [CORT_0G03790] or SHM2 [CORT_0H02330] or GCV1 [CORT_0F02900] | -
MNXR41383_i: (5-Glutamyl)-peptide:amino-acid 5-glutamyltransferase | H2O + gamma-Glutamyl-beta-cyanoalanine <=> H(+) + 3-cyano-L-alaninate + L-glutamate | intracellular | 2.3.2.2 | CIS2 [CORT_0B11520] or ECM38 [CORT_0E03460] | -
MNXR59575_i: gamma-Glutamyl-beta-aminopropiononitrile amidohydrolase | H2O + gamma-glutamyl-beta-aminopropiononitrile <=> β-aminopropionitrile + L-glutamate | intracellular | 2.3.2.2 | CIS2 [CORT_0B11520] or ECM38 [CORT_0E03460] | -
MNXR22682_i: RXN-5341.c | H2O + linamarin <=> beta-D-glucose + 2-hydroxy-2-methylpropanenitrile | intracellular | 3.2.1.21 | BGL22 [CORT_0D01030] | -
MNXR23958_i: RXN-9674.c | beta-D-glucose + (2R)-2-hydroxy-2-methylbutanenitrile <=> lotaustralin + H2O | intracellular | 3.2.1.21 | BGL22 [CORT_0D01030] | -
MNXR12066_i: RXN-9588.c | H2O + dhurrin <=> beta-D-glucose + (S)-4-hydroxymandelonitrile | intracellular | 3.2.1.-, 3.2.1.21 | BGL22 [CORT_0D01030] | -
MNXR8496_i: amygdalin beta-glucosidase | H2O + (R)-amygdalin <=> (R)-prunasin + D-glucopyranose | intracellular | 3.2.1.117, 3.2.1.21 | BGL22 [CORT_0D01030] | -
MNXR8497_i: (R)-Prunasin beta-D-glucohydrolase | H2O + (R)-prunasin <=> mandelonitrile + D-glucopyranose | intracellular | 3.2.1.118, 3.2.1.21 | BGL22 [CORT_0D01030] | -
MNXR2273_i: Formamide amidohydrolase | formamide + H2O <=> NH4(+) + formate | intracellular | 3.5.1.49 | CORT_0C04340 | -
MNXR842_i: L-Asparagine amidohydrolase | NH4(+) + L-aspartate(1-) <=> L-asparagine zwitterion + H2O | intracellular | 3.5.1.1, 3.5.1.38, 3.5.5.4 | CORT_0D00700 or ASN1 [CORT_0C03270] | -
MNXR844_i: L-aspartate:ammonia ligase (AMP-forming) | H(+) + diphosphate(3-) + AMP + L-asparagine zwitterion <=> NH4(+) + ATP + L-aspartate(1-) | intracellular | 6.3.1.1, 6.3.5.4 | ASN1 [CORT_0C03270] or CORT_0D00700 | -